A KEGG organism pathway
Organism: Geminocystis sp. NIES-3708 (Prokaryotes > Bacteria > Cyanobacteriota > Geminocystis)
Genes are placed on KEGG's reference pathway by orthology. The organism may not use every step.

## Reactions
L-Tyrosine <=> 3-(4-Hydroxyphenyl)pyruvate. L-Tyrosine + 2-Oxoglutarate <=> 3-(4-Hydroxyphenyl)pyruvate + L-Glutamate (R00734, EC 2.6.1.1, 2.6.1.9). Catalysed by aspartate aminotransferase: GM3708_2431; histidinol-phosphate aminotransferase: GM3708_3123.

Name of this pathway: Novobiocin biosynthesis - Geminocystis sp. NIES-3708
KEGG pathway gee00401
Class: Metabolism > Biosynthesis of other secondary metabolites
